Pathway: Biotin metabolism - Wolbachia endosymbiont of Aedes albopictus
KEGG pathway weq00780
Organism: Wolbachia endosymbiont of Aedes albopictus (Prokaryotes > Bacteria > Alphaproteobacteria > Wolbachia)
Projected from a reference pathway through KEGG orthologs, so not all of it need apply to this organism.
Class: Metabolism > Metabolism of cofactors and vitamins

[Pimeloyl-ACP biosynthesis, BioC-BioH pathway, malonyl-ACP => pimeloyl-ACP (module M00572, partly present)]
1. Malonyl-[acyl-carrier protein] => Malonyl-[acp] methyl ester. Reaction R09543. No gene is listed for this step.
2. Malonyl-[acp] methyl ester => 3-Ketoglutaryl-[acp] methyl ester. Malonyl-[acp] methyl ester + Malonyl-[acyl-carrier protein] <=> 3-Ketoglutaryl-[acp] methyl ester + CO2 + Acyl-carrier protein (R10115, EC 2.3.1.179). Catalysed by 3-oxoacyl-[acyl-carrier-protein] synthase II: fabF (NHG98_00740).
3. 3-Ketoglutaryl-[acp] methyl ester => 3-Hydroxyglutaryl-[acp] methyl ester. 3-Ketoglutaryl-[acp] methyl ester + NADPH + H+ <=> 3-Hydroxyglutaryl-[acp] methyl ester + NADP+ (R10116, EC 1.1.1.100). Catalysed by 3-oxoacyl-[acyl-carrier protein] reductase: fabG (NHG98_05240).
4. 3-Hydroxyglutaryl-[acp] methyl ester => Enoylglutaryl-[acp] methyl ester. 3-Hydroxyglutaryl-[acp] methyl ester <=> Enoylglutaryl-[acp] methyl ester + H2O (R10117, EC 4.2.1.59). Catalysed by 3-hydroxyacyl-[acyl-carrier-protein] dehydratase: fabZ (NHG98_00525).
5. Enoylglutaryl-[acp] methyl ester => Glutaryl-[acp] methyl ester. Enoylglutaryl-[acp] methyl ester + NADPH + H+ <=> Glutaryl-[acp] methyl ester + NADP+ (R10118, EC 1.3.1.10). Catalysed by enoyl-[acyl-carrier protein] reductase I: NHG98_02590.
6. Glutaryl-[acp] methyl ester => 3-Ketopimeloyl-[acp] methyl ester. Glutaryl-[acp] methyl ester + Malonyl-[acyl-carrier protein] <=> 3-Ketopimeloyl-[acp] methyl ester + CO2 + Acyl-carrier protein (R10119, EC 2.3.1.179). Catalysed by 3-oxoacyl-[acyl-carrier-protein] synthase II: fabF.
7. 3-Ketopimeloyl-[acp] methyl ester => 3-Hydroxypimeloyl-[acp] methyl ester. 3-Ketopimeloyl-[acp] methyl ester + NADPH + H+ <=> 3-Hydroxypimeloyl-[acp] methyl ester + NADP+ (R10120, EC 1.1.1.100). Catalysed by 3-oxoacyl-[acyl-carrier protein] reductase: fabG.
8. 3-Hydroxypimeloyl-[acp] methyl ester => Enoylpimeloyl-[acp] methyl ester. 3-Hydroxypimeloyl-[acp] methyl ester <=> Enoylpimeloyl-[acp] methyl ester + H2O (R10121, EC 4.2.1.59). Catalysed by 3-hydroxyacyl-[acyl-carrier-protein] dehydratase: fabZ.
9. Enoylpimeloyl-[acp] methyl ester => Pimeloyl-[acyl-carrier protein] methyl ester. Enoylpimeloyl-[acp] methyl ester + NADPH + H+ <=> Pimeloyl-[acyl-carrier protein] methyl ester + NADP+ (R10122, EC 1.3.1.10). Catalysed by enoyl-[acyl-carrier protein] reductase I: NHG98_02590.
10. Pimeloyl-[acyl-carrier protein] methyl ester => Pimeloyl-[acyl-carrier protein]. Reaction R09725. No gene is listed for this step.

[Further reactions]
  Biotin => Biotinyl-5'-AMP. ATP + Biotin <=> Diphosphate + Biotinyl-5'-AMP (R01074, EC 6.3.4.15). Catalysed by BirA family transcriptional regulator, biotin operon repressor / biotin---[acetyl-CoA-carboxylase] ligase: NHG98_03915.
  Biotinyl-5'-AMP => Holo-[carboxylase]. Biotinyl-5'-AMP + Apo-[carboxylase] <=> AMP + Holo-[carboxylase] (R05145, EC 6.3.4.15). Catalysed by BirA family transcriptional regulator, biotin operon repressor / biotin---[acetyl-CoA-carboxylase] ligase: NHG98_03915.
